Organism: Macaca mulatta. Proteins placed by automatic annotation (unreviewed entries).

Sub-pathway: L-asparagine from L-aspartate (L-Gln route)
Step 1 of 1: asparagine synthase (glutamine-hydrolyzing) (EC 6.3.5.4). Genes: ASNS (H9EVX5)
  L-aspartate + L-glutamine + ATP + H2O = L-asparagine + L-glutamate + AMP + diphosphate + H(+) [RHEA:12228]

Not placed at a step:
Other members. Genes: ASNS (A0ACM8QS21)

Pathway: L-asparagine biosynthesis (amino-acid biosynthesis) in Macaca mulatta.
